Organism: Petropleomorpha daqingensis. Proteins placed by automatic annotation (unreviewed entries).

Sub-pathway: L-glutamate from L-proline
Step 1 of 2: proline dehydrogenase (EC 1.5.5.2). Genes: GGQ55_003143 (A0A853CFX8)
  L-proline + a quinone = (S)-1-pyrroline-5-carboxylate + a quinol + H(+) [RHEA:23784]
Step 2 of 2: L-glutamate gamma-semialdehyde dehydrogenase (EC 1.2.1.88). Genes: GGQ55_003144 (A0A853CHX4)
  L-glutamate 5-semialdehyde + NAD(+) + H2O = L-glutamate + NADH + 2 H(+) [RHEA:30235]

Pathway: L-proline degradation into L-glutamate (amino-acid degradation) in Petropleomorpha daqingensis.
